Heme O biosynthesis in Alteromonas genovensis

Class: Porphyrin-containing compound metabolism. Proteins placed by automatic annotation (unreviewed entries).

Sub-pathway: heme O from protoheme
Step 1 of 1: heme o synthase (EC 2.5.1.141). Genes: cyoE (GTQ48_07875, A0A6N9THP6)
  heme b + (2E,6E)-farnesyl diphosphate + H2O = Fe(II)-heme o + diphosphate [RHEA:28070]
